Organism: Neptuniibacter halophilus LMG 25378, genome GCF_030295765.1 (Gammaproteobacteria); 5 of 11 orthologous groups of one pathway present.

- Gdh, Glucose 1-dehydrogenase (COG1063; EC 1.1.1.47): QUD59_RS14805 (WP_286237916.1, 399 aa)
- Gld, Glucose 1-dehydrogenase (COG2303; EC 1.1.5.9): QUD59_RS05920 (WP_286240193.1, 513 aa), QUD59_RS07680 (WP_286240619.1, 566 aa)
- Gad, Gluconate dehydratase (COG4948; EC 4.2.1.39): QUD59_RS11425 (WP_286237131.1, 391 aa)
- CutA, Glyceraldehyde dehydrogenase large chain (COG1529; EC 1.2.99.8): QUD59_RS00420 (WP_286238832.1, 733 aa)
- CutC, Glyceraldehyde dehydrogenase small chain (COG2080; EC 1.2.99.8): QUD59_RS00425 (WP_286238833.1, 152 aa)
Not found in this genome: Gnl (COG3386), GntK (COG3265), GntF (COG1070), CutB (COG1319), GckA (COG2379), GarK (COG1929)

Pathway or system: Non-phosphorylated Entner-Doudoroff pathway.
